Pathway: Lysine biosynthesis - Oceanithermus profundus
KEGG pathway opr00300
Organism: Oceanithermus profundus (Prokaryotes > Bacteria > Deinococcota > Oceanithermus)
Genes are placed on KEGG's reference pathway by orthology. The organism may not use every step.
Class: Metabolism > Amino acid metabolism

## Lysine biosynthesis, mediated by LysW, 2-aminoadipate => lysine (module M00031, complete in this genome)
Step 1: L-2-Aminoadipate => LysW-gamma-L-alpha-aminoadipate. L-2-Aminoadipate + alpha-Aminoadipate carrier protein LysW + ATP <=> LysW-gamma-L-alpha-aminoadipate + ADP + Orthophosphate (R09775, EC 6.3.2.43). Catalysed by [lysine-biosynthesis-protein LysW]---L-2-aminoadipate ligase: Ocepr_1784.
Step 2: LysW-gamma-L-alpha-aminoadipate => LysW-gamma-L-alpha-aminoadipyl 6-phosphate. LysW-gamma-L-alpha-aminoadipate + ATP <=> LysW-gamma-L-alpha-aminoadipyl 6-phosphate + ADP (R09776, EC 2.7.2.17). Catalysed by [amino group carrier protein]-L-2-aminoadipate/L-glutamate 6-kinase: N2-acetyl-L-aminoadipate kinase (Ocepr_1796).
Step 3: LysW-gamma-L-alpha-aminoadipyl 6-phosphate => LysW-gamma-L-alpha-aminoadipate 6-semialdehyde. LysW-gamma-L-alpha-aminoadipyl 6-phosphate + NADPH + H+ <=> LysW-gamma-L-alpha-aminoadipate 6-semialdehyde + NADP+ + Orthophosphate (R09777, EC 1.2.1.103). Catalysed by [amino group carrier protein]-6-phospho-L-2-aminoadipate/5-phospho-L-glutamate reductase: Ocepr_1788.
Step 4: LysW-gamma-L-alpha-aminoadipate 6-semialdehyde => LysW-gamma-L-lysine. LysW-gamma-L-alpha-aminoadipate 6-semialdehyde + L-Glutamate <=> LysW-gamma-L-lysine + 2-Oxoglutarate (R09778, EC 2.6.1.118). Catalysed by [amino-group carrier protein]-gamma-(L-lysyl/L-ornithyl)-L-glutamate aminotransferase: Ocepr_1797.
Step 5: LysW-gamma-L-lysine => L-Lysine. LysW-gamma-L-lysine + H2O <=> L-Lysine + alpha-Aminoadipate carrier protein LysW (R09779, EC 3.5.1.130). Catalysed by [amino group carrier protein]-lysine/ornithine hydrolase: acetylornithine deacetylase (Ocepr_1798).

## Lysine biosynthesis, 2-oxoglutarate => 2-oxoadipate (module M00433, complete in this genome)
Step 1: 2-Oxoglutarate + Acetyl-CoA => (R)-2-Hydroxybutane-1,2,4-tricarboxylate. Acetyl-CoA + H2O + 2-Oxoglutarate <=> (R)-2-Hydroxybutane-1,2,4-tricarboxylate + CoA (R00271, EC 2.3.3.14). Catalysed by homocitrate synthase: Ocepr_1779.
Step 2: (R)-2-Hydroxybutane-1,2,4-tricarboxylate <=> (Z)-But-1-ene-1,2,4-tricarboxylate. (R)-2-Hydroxybutane-1,2,4-tricarboxylate <=> (Z)-But-1-ene-1,2,4-tricarboxylate + H2O (R03444, EC 4.2.1.114). Catalysed by methanogen homoaconitase large subunit: Ocepr_1780; methanogen homoaconitase small subunit: Ocepr_1781.
Step 3: (Z)-But-1-ene-1,2,4-tricarboxylate <=> Homoisocitrate. Homoisocitrate <=> (Z)-But-1-ene-1,2,4-tricarboxylate + H2O (R04371, EC 4.2.1.114). Catalysed by methanogen homoaconitase large subunit: Ocepr_1780; methanogen homoaconitase small subunit: Ocepr_1781.
- Alternative to steps 2-3: (R)-2-Hydroxybutane-1,2,4-tricarboxylate <=> Homoisocitrate (R09720, EC 4.2.1.114). Catalysed by methanogen homoaconitase large subunit: Ocepr_1780; methanogen homoaconitase small subunit: Ocepr_1781.
Step 4: Homoisocitrate <=> 2-Oxoadipate. Homoisocitrate + NAD+ <=> 2-Oxoadipate + CO2 + NADH + H+ (R01934, EC 1.1.1.87). Catalysed by homoisocitrate dehydrogenase: Ocepr_1387.

## Lysine biosynthesis, succinyl-DAP pathway, aspartate => lysine (module M00016, partly present)
Step 1: L-Aspartate => 4-Phospho-L-aspartate. ATP + L-Aspartate <=> ADP + 4-Phospho-L-aspartate (R00480, EC 2.7.2.4). Catalysed by aspartate kinase: Ocepr_1316.
Step 2: 4-Phospho-L-aspartate => L-Aspartate 4-semialdehyde. L-Aspartate 4-semialdehyde + Orthophosphate + NADP+ <=> 4-Phospho-L-aspartate + NADPH + H+ (R02291, EC 1.2.1.11). Catalysed by aspartate-semialdehyde dehydrogenase: Ocepr_1018.
Step 3: L-Aspartate 4-semialdehyde => (2S,4S)-4-Hydroxy-2,3,4,5-tetrahydrodipicolinate. Reaction R10147. No gene is listed for this step.
Step 4: (2S,4S)-4-Hydroxy-2,3,4,5-tetrahydrodipicolinate => 2,3,4,5-Tetrahydrodipicolinate. 2,3,4,5-Tetrahydrodipicolinate + NAD+ + H2O <=> (2S,4S)-4-Hydroxy-2,3,4,5-tetrahydrodipicolinate + NADH + H+ (R04198, EC 1.17.1.8). Catalysed by 4-hydroxy-tetrahydrodipicolinate reductase: Ocepr_2342. Alternatively: 2,3,4,5-Tetrahydrodipicolinate + NADP+ + H2O <=> (2S,4S)-4-Hydroxy-2,3,4,5-tetrahydrodipicolinate + NADPH + H+ (R04199, EC 1.17.1.8). Catalysed by 4-hydroxy-tetrahydrodipicolinate reductase: Ocepr_2342.
Step 5: 2,3,4,5-Tetrahydrodipicolinate => N-Succinyl-2-L-amino-6-oxoheptanedioate. Reaction R04365. No gene is listed for this step.
Step 6: N-Succinyl-2-L-amino-6-oxoheptanedioate <=> N-Succinyl-LL-2,6-diaminoheptanedioate. Reaction R04475. No gene is listed for this step.
Step 7: N-Succinyl-LL-2,6-diaminoheptanedioate => LL-2,6-Diaminoheptanedioate. N-Succinyl-LL-2,6-diaminoheptanedioate + H2O <=> Succinate + LL-2,6-Diaminoheptanedioate (R02734, EC 3.5.1.18). Catalysed by succinyl-diaminopimelate desuccinylase: Ocepr_0515.
Step 8: LL-2,6-Diaminoheptanedioate <=> meso-2,6-Diaminoheptanedioate. Reaction R02735. No gene is listed for this step.
Step 9: meso-2,6-Diaminoheptanedioate => L-Lysine. meso-2,6-Diaminoheptanedioate <=> L-Lysine + CO2 (R00451, EC 4.1.1.20). Catalysed by diaminopimelate decarboxylase: Ocepr_2076.

## Further reactions
- 2-Oxoadipate <=> L-2-Aminoadipate. L-2-Aminoadipate + 2-Oxoglutarate <=> 2-Oxoadipate + L-Glutamate (R01939, EC 2.6.1.39). Catalysed by 2-aminoadipate transaminase: Ocepr_1477.
- meso-2,6-Diaminoheptanedioate => UDP-N-acetylmuramoyl-L-alanyl-gamma-D-glutamyl-meso-2,6-diaminopimelate. ATP + UDP-N-acetylmuramoyl-L-alanyl-D-glutamate + meso-2,6-Diaminoheptanedioate <=> ADP + Orthophosphate + UDP-N-acetylmuramoyl-L-alanyl-gamma-D-glutamyl-meso-2,6-diaminopimelate (R02788, EC 6.3.2.13). Catalysed by UDP-N-acetylmuramoyl-L-alanyl-D-glutamate--2,6-diaminopimelate ligase: Ocepr_1559.
- UDP-N-acetylmuramoyl-L-alanyl-gamma-D-glutamyl-meso-2,6-diaminopimelate => UDP-N-acetylmuramoyl-L-alanyl-D-glutamyl-6-carboxy-L-lysyl-D-alanyl-D-alanine. ATP + UDP-N-acetylmuramoyl-L-alanyl-gamma-D-glutamyl-meso-2,6-diaminopimelate + D-Alanyl-D-alanine <=> ADP + Orthophosphate + UDP-N-acetylmuramoyl-L-alanyl-D-glutamyl-6-carboxy-L-lysyl-D-alanyl-D-alanine (R04617, EC 6.3.2.10). Catalysed by UDP-N-acetylmuramoyl-tripeptide--D-alanyl-D-alanine ligase: Ocepr_1268.
- L-Homoserine <=> L-Aspartate 4-semialdehyde. L-Homoserine + NAD+ <=> L-Aspartate 4-semialdehyde + NADH + H+ (R01773, EC 1.1.1.3). Catalysed by homoserine dehydrogenase: Ocepr_1317.
- L-Homoserine <=> L-Aspartate 4-semialdehyde. L-Homoserine + NADP+ <=> L-Aspartate 4-semialdehyde + NADPH + H+ (R01775, EC 1.1.1.3). Catalysed by homoserine dehydrogenase: Ocepr_1317.

## Other genes on the map
- Ocepr_1783: lysine biosynthesis protein LysW [K05826]

## Modules complete in this genome
- Lysine biosynthesis, mediated by LysW, 2-aminoadipate => lysine (M00031)
- Lysine biosynthesis, 2-oxoglutarate => 2-oxoadipate (M00433)
